L-phenylalanine biosynthesis in Thorsellia anophelis DSM 18579

Class: Amino-acid biosynthesis. Proteins placed by automatic annotation (unreviewed entries).

Sub-pathway: phenylpyruvate from prephenate
Step 1 of 1: prephenate dehydratase (EC 4.2.1.51); chorismate mutase (EC 5.4.99.5). Genes: SAMN02583745_00181 (A0A1H9YDT6)
  prephenate + H(+) = 3-phenylpyruvate + CO2 + H2O [RHEA:21648]
  chorismate = prephenate [RHEA:13897]
